trehalose biosynthesis I

Organism: Rhodobacter sphaeroides 2.4.1
Source: GCF_000012905Cyc 28.1 (computationally predicted pathway/genome database)

Identifier: TRESYN-PWY
Synonyms: trehalose biosynthesis
Pathway class: Trehalose Biosynthesis
Evidence: computational

Reaction steps:
1. UDP-α-D-glucose + D-glucopyranose 6-phosphate => α,α-trehalose 6-phosphate + UDP + H+ (EC 2.4.1.15; TREHALOSE6PSYN-RXN)
   enzyme: trehalose 6-phosphate synthase, encoded by otsA (RSP_0948)
2. α,α-trehalose 6-phosphate + H2O => α,α-trehalose + phosphate (EC 3.1.3.12; TREHALOSEPHOSPHA-RXN)
   enzyme: trehalose 6-phosphatase, encoded by ostB (RSP_0949)

Genes (2): otsA, ostB
